formaldehyde oxidation VII (THF pathway)

Organism: Theobroma cacao
Source: CocoaCyc enzyme list, placed on PMN pathways by enzyme name (computationally predicted pathway/genome database)

Reactions in order:
1. formaldehyde + a tetrahydrofolate => a 5,10-methylenetetrahydrofolate + H2O (EC 2.1.2; RXN-2881; spontaneous)
2. a 5,10-methylenetetrahydrofolate + NADP+ <=> a 5,10-methenyltetrahydrofolate + NADPH (EC 1.5.1.5; METHYLENETHFDEHYDROG-NADP-RXN)
   enzyme: methylenetetrahydrofolate dehydrogenase, encoded by Thecc.01G363400, Thecc.01G296200, Thecc.04G061500
3. a 5,10-methenyltetrahydrofolate + H2O <=> an N10-formyltetrahydrofolate + H+ (EC 3.5.4.9; METHENYLTHFCYCLOHYDRO-RXN)
   enzyme: methenyltetrahydrofolate cyclohydrolase, encoded by Thecc.01G363400, Thecc.01G296200, Thecc.04G061500
4. an N10-formyltetrahydrofolate + H2O => a tetrahydrofolate + formate + H+ (EC 3.5.1.10; FORMYLTHFDEFORMYL-RXN)
   enzyme: formyltetrahydrofolate deformylase, encoded by Thecc.03G249300

Genes (4): Thecc.01G363400, Thecc.01G296200, Thecc.04G061500, Thecc.03G249300

Identifier: PWY-7909
Pathway class: Formaldehyde Oxidation
Linked pathways: formate -> formate assimilation into 5,10-methylenetetrahydrofolate -> formate oxidation to CO2
Evidence in the reference record: computational
